RNA processing > pre-mRNA splicing > spliceosome-associated non-snRNP factor activities > splicing factor (PTB)
Aquilegia oxysepala, MapMan bin assignment (PLAZA 5.0)

Identifier: 16.2.6.7
Parent bin: RNA processing > pre-mRNA splicing > spliceosome-associated non-snRNP factor activities

Genes assigned to this bin (3):
- Aqoxy3G00632
- Aqoxy3G03436
- Aqoxy5G04190
